D-ribose degradation in Capsaspora owczarzaki ATCC 30864

Class: Carbohydrate metabolism. Proteins placed by automatic annotation (unreviewed entries).

Sub-pathway: D-ribose 5-phosphate from beta-D-ribopyranose
Step 2 of 2: ribokinase (EC 2.7.1.15). Genes: CAOG_001857 (A0A0D2X1C2)
  D-ribose + ATP = D-ribose 5-phosphate + ADP + H(+) [RHEA:13697]
